Thiamine diphosphate biosynthesis in Candidatus Pelagibacter giovannonii

Class: Cofactor biosynthesis. Proteins placed by automatic annotation (unreviewed entries).

Sub-pathway: thiamine phosphate from 4-amino-2-methyl-5-diphosphomethylpyrimidine and 4-methyl-5-(2-phosphoethyl)-thiazole
Step 1 of 1: thiamine phosphate synthase (EC 2.5.1.3). Genes: thiE (E5R92_03145, A0A6H1Q1W4)
  2-(2-carboxy-4-methylthiazol-5-yl)ethyl phosphate + 4-amino-2-methyl-5-(diphosphooxymethyl)pyrimidine + 2 H(+) = thiamine phosphate + CO2 + diphosphate [RHEA:47848]
  4-methyl-5-(2-phosphooxyethyl)-thiazole + 4-amino-2-methyl-5-(diphosphooxymethyl)pyrimidine + H(+) = thiamine phosphate + diphosphate [RHEA:22328]
  2-[(2R,5Z)-2-carboxy-4-methylthiazol-5(2H)-ylidene]ethyl phosphate + 4-amino-2-methyl-5-(diphosphooxymethyl)pyrimidine + 2 H(+) = thiamine phosphate + CO2 + diphosphate [RHEA:47844]

Sub-pathway: thiamine diphosphate from thiamine phosphate
Step 1 of 1: thiamine-phosphate kinase (EC 2.7.4.16). Genes: thiL (E5R92_00835, A0A6H1Q0A6)
  thiamine phosphate + ATP = thiamine diphosphate + ADP [RHEA:15913]

Not placed at a step:
Member: thiazole synthase (EC 2.8.1.10). Genes: thiG (E5R92_02415, A0A6H1Q1D8)
  [ThiS sulfur-carrier protein]-C-terminal-Gly-aminoethanethioate + 2-iminoacetate + 1-deoxy-D-xylulose 5-phosphate = [ThiS sulfur-carrier protein]-C-terminal Gly-Gly + 2-[(2R,5Z)-2-carboxy-4-methylthiazol-5(2H)-ylidene]ethyl phosphate + 2 H2O + H(+) [RHEA:26297]
Other members. Genes: thiD (E5R92_03040, A0A6H1Q2M9)
